MapMan bin: Redox homeostasis > ascorbate-based redox regulation > ascorbate metabolism > L-galactose biosynthesis pathway > L-galactose dehydrogenase (GalDH)
Species: Medicago truncatula
Database: MapMan bin assignment (PLAZA 5.0)
Identifier: 10.5.6.1.7
Parent bin: Redox homeostasis > ascorbate-based redox regulation > ascorbate metabolism > L-galactose biosynthesis pathway

Genes assigned to this bin (1):
- Medtr4g092750
